Organism: Streptomyces subrutilus. Proteins placed by automatic annotation (unreviewed entries).

Sub-pathway: D-xylulose 5-phosphate from L-arabinose (bacterial route)
Step 1 of 3: L-arabinose isomerase (EC 5.3.1.4). Genes: araA (BGK67_00925, A0A1E5PKQ9)
  beta-L-arabinopyranose = L-ribulose [RHEA:14821]
Step 2 of 3: ribulokinase (EC 2.7.1.16). Genes: araB (BGK67_00920, A0A1E5PKS3)
  D-ribulose + ATP = D-ribulose 5-phosphate + ADP + H(+) [RHEA:17601]
  L-ribulose + ATP = L-ribulose 5-phosphate + ADP + H(+) [RHEA:22072]

Pathway: L-arabinose degradation via L-ribulose (carbohydrate degradation) in Streptomyces subrutilus.
